Pathway: Hippo signaling pathway - fly - Xiphias gladius (swordfish)
KEGG pathway xgl04391
Organism: Xiphias gladius (swordfish) (Eukaryotes > Animals > Fishes > other Teleostei)
Projected from a reference pathway through KEGG orthologs, so not all of it need apply to this organism.
Class: Environmental Information Processing > Signal transduction

[Interactions and regulation (reference wiring, genes placed by orthology)]
  fjx1 inhibits dchs1a/dchs2/dchs1b.
  dchs1a/dchs2/dchs1b binds 120785677 [FAT4].
  csnk1e/120784429 [CSNK1E] activates 120785677 [FAT4] by phosphorylation.
  lix1l activates 120785677 [FAT4].
  llgl1/llgl2 inhibits prkci.
  prkci indirectly activates rassf4a/rassf2b.
  rassf4a/rassf2b inhibits stk3.
  stk3 activates lats1/lats2 and mob1a/120806530 [MOB1] by phosphorylation.
  lats1/lats2 inhibits yap1/120802621 [YAP1] by phosphorylation.
  actb1/actb2/120804648 [ACTB_G1] indirectly inhibits lats1/lats2.
  rerea/rereb binds 120785677 [FAT4].
  fjx1 activates 120785677 [FAT4].
  tp63 activates stk3.
  mapk9 group (mapk9, mapk8b, mapk8a, mapk10) indirectly inhibits lats1/lats2.
  nf2b/nf2a binds wwc1.
  nf2b/nf2a activates sav1.
  wwc1 activates sav1.
  The complex of yap1/120802621 [YAP1] + tead1b group (tead1b, tead1a, tead3a, tead3b, 120792898 [TEAD]) induces expression of ccne2/ccne1/120786526 [CCNE], mych/myca/120800118 [MYC], wwc1, fjx1 and wnt1.
  120784313 [AJUBA] inhibits sav1 and lats1/lats2.
  llgl1/llgl2 indirectly inhibits yap1/120802621 [YAP1].
  The complex of tshz1 group (tshz1, tshz3b, tshz3a, 120783867 [TSHZ], 120803316 [TSHZ]) + yap1/120802621 [YAP1] induces expression of mych/myca/120800118 [MYC].

[Genes]
  wnt1 (120804475): protein Wnt-1 [K03209]
  ppp2r1bb (120791923): serine/threonine-protein phosphatase 2A regulatory subunit A [K03456]
  120785294: serine/threonine-protein phosphatase 2A regulatory subunit B [K04354]
  ppp2r2ba (120785594): serine/threonine-protein phosphatase 2A regulatory subunit B [K04354]
  ppp2r2d (120796887): serine/threonine-protein phosphatase 2A regulatory subunit B [K04354]
  ppp2r2ca (120800332): serine/threonine-protein phosphatase 2A regulatory subunit B [K04354]
  ppp2r2aa (120804856): serine/threonine-protein phosphatase 2A regulatory subunit B [K04354]
  ppp2r2ab (120806891): serine/threonine-protein phosphatase 2A regulatory subunit B [K04354]
  mych (120783284): myelocytomatosis oncogene homolog [K04377]
  myca (120789537): transcriptional regulator Myc-A isoform X1 [K04377]
  120800118: Myc proto-oncogene protein [K04377]
  120785263: serine/threonine-protein phosphatase 2A catalytic subunit alpha isoform-like isoform X1 [K04382; EC 3.1.3.16]
  ppp2cab (120802780): serine/threonine-protein phosphatase 2A catalytic subunit alpha isoform [K04382; EC 3.1.3.16]
  120804825: serine/threonine-protein phosphatase 2A catalytic subunit beta isoform isoform X1 [K04382; EC 3.1.3.16]
  stk3 (120786763): serine/threonine-protein kinase 3 [K04412]
  mapk9 (120785433): mitogen-activated protein kinase 9 [K04440; EC 2.7.11.24]
  mapk8b (120794394): mitogen-activated protein kinase 8 [K04440; EC 2.7.11.24]
  mapk8a (120796205): mitogen-activated protein kinase 8 isoform X1 [K04440; EC 2.7.11.24]
  mapk10 (120806753): mitogen-activated protein kinase 10 [K04440; EC 2.7.11.24]
  smad1 (120800416): mothers against decapentaplegic homolog 1 [K04676]
  rerea (120803565): arginine-glutamic acid dipeptide repeats protein [K05628]
  rereb (120807248): arginine-glutamic acid dipeptide repeats protein [K05628]
  actb1 (120799714): actin, cytoplasmic 1 isoform X1 [K05692]
  120804648: actin beta/gamma 1 [K05692]
  actb2 (120807260): actin, cytoplasmic 2 [K05692]
  prkci (120799119): protein kinase C iota type [K06069; EC 2.7.11.13]
  pals1b (120789442): MAGUK p55 subfamily member 5b isoform X1 [K06091]
  pals1a (120795733): MAGUK p55 subfamily member 5-A [K06091]
  pard6gb (120786817): partitioning defective protein 6 [K06093]
  pard6a (120793268): partitioning defective protein 6 [K06093]
  pard6b (120804009): partitioning defective protein 6 [K06093]
  llgl1 (120784538): lethal(2) giant larvae protein [K06094]
  llgl2 (120794116): lethal(2) giant larvae protein [K06094]
  120797153: multiple PDZ domain protein [K06095]
  si:dkey-92j12.5 (120800223): multiple PDZ domain protein [K06095]
  ccne2 (120783559): G1/S-specific cyclin-E1 [K06626]
  120786526: G1/S-specific cyclin-E1 [K06626]
  ccne1 (120790388): G1/S-specific cyclin-E1 [K06626]
  ywhae1 (120791861): tyrosine 3-monooxygenase/tryptophan 5-monooxygenase activation protein, epsilon polypeptide 1 isoform X1 [K06630]
  120802438: 14-3-3 protein epsilon [K06630]
  mob1a (120805231): MOB kinase activator 1 [K06685]
  120806530: MOB kinase activator 1 [K06685]
  lats1 (120789006): serine/threonine-protein kinase LATS1 isoform X1 [K08791; EC 2.7.11.1]
  lats2 (120801279): serine/threonine-protein kinase LATS2 [K08791; EC 2.7.11.1]
  120784429: casein kinase I [K08960; EC 2.7.11.1]
  csnk1e (120794422): casein kinase I isoform X1 [K08960; EC 2.7.11.1]
  120783867: teashirt [K09236]
  tshz1 (120786946): teashirt [K09236]
  tshz3b (120789662): teashirt [K09236]
  tshz3a (120793465): teashirt [K09236]
  120803316: teashirt [K09236]
  tead1b (120791521): transcriptional enhancer factor [K09448]
  tead1a (120792663): transcriptional enhancer factor [K09448]
  120792898: transcriptional enhancer factor [K09448]
  tead3a (120803288): transcriptional enhancer factor [K09448]
  tead3b (120807571): transcriptional enhancer factor [K09448]
  rassf4a (120796077): Ras association domain-containing protein 2/4 [K09851]
  rassf2b (120805621): Ras association domain-containing protein 2/4 [K09851]
  tp63 (120791085): tumor protein p63 [K10149]
  scrib (120789698): protein scribble [K16175]
  120784186: 14-3-3 protein zeta-like [K16197]
  120786203: 14-3-3 protein zeta/delta-like [K16197]
  ywhaqb (120795373): tyrosine 3-monooxygenase/tryptophan 5-monooxygenase activation protein, theta polypeptide b [K16197]
  120804520: 14-3-3 protein beta/alpha-1-like [K16197]
  ywhaba (120807301): 14-3-3 protein beta/alpha-A [K16197]
  dchs1a (120792503): protocadherin-16/23 [K16507]
  dchs2 (120800047): protocadherin-16/23 [K16507]
  dchs1b (120802410): protocadherin-16/23 [K16507]
  120785677: protocadherin Fat 4 [K16669]
  lix1l (120786879): LIX1-like protein [K16673]
  fjx1 (120793356): four-jointed box protein 1 [K16674]
  zdhhc18a (120784430): palmitoyltransferase ZDHHC14/18 [K16675; EC 2.3.1.225]
  zdhhc18b (120786361): palmitoyltransferase ZDHHC14/18 [K16675; EC 2.3.1.225]
  120788918: palmitoyltransferase ZDHHC14/18 [K16675; EC 2.3.1.225]
  120795326: palmitoyltransferase ZDHHC14/18 [K16675; EC 2.3.1.225]
  limd1b (120786437): lipoma-prefererred partner [K16676]
  120790469: lipoma-prefererred partner [K16676]
  120784313: Wilms tumor protein 1-interacting protein-like [K16682]
  nf2b (120802336): merlin [K16684]
  nf2a (120805179): merlin [K16684]
  wwc1 (120802363): protein KIBRA [K16685]
  sav1 (120795684): scaffold protein salvador [K16686]
  yap1 (120791525): transcriptional coactivator YAP1 [K16687]
  120802621: transcriptional coactivator YAP1 [K16687]
  120794299: discs large protein 5 [K24050]
  dlg5a (120796309): discs large protein 5 [K24050]
